One subsystem of AGORA2 Sutterella parvirubra YIT 11816, a genome-scale metabolic model of Sutterella parvirubra YIT 11816, version 2.01: 11 reactions and 11 genes.

reaction | equation | compartment | EC | gene rule | PMID
adenylsuccinate lyase | N6-(1,2-Dicarboxyethyl)-AMP <=> AMP + Fumarate | cytosol | 4.3.2.2 | g.27712.CDS.1024 or g.27712.CDS.1024 | -
adenylosuccinate lyase | (S)-2-[5-Amino-1-(5-phospho-D-ribosyl)imidazole-4-carboxamido]succinate <=> 5-Amino-1-(5-Phospho-D-ribosyl)imidazole-4-carboxamide + Fumarate | cytosol | 4.3.2.2 | g.27712.CDS.1024 or g.27712.CDS.1024 | -
Phosphoribosylaminoimidazolecarboxamide Formyltransferase | 10-Formyltetrahydrofolate + 5-Amino-1-(5-Phospho-D-ribosyl)imidazole-4-carboxamide <=> 5-Formamido-1-(5-phospho-D-ribosyl)imidazole-4-carboxamide + 5,6,7,8-Tetrahydrofolate | cytosol | 2.1.2.3 | g.27712.CDS.1759 and g.27712.CDS.1759 | -
IMP Cyclohydrolase | H2O + IMP <=> 5-Formamido-1-(5-phospho-D-ribosyl)imidazole-4-carboxamide | cytosol | 2.1.2.3, 3.5.4.10 | g.27712.CDS.1759 and g.27712.CDS.1759 | -
Glutamine Phosphoribosyldiphosphate Amidotransferase | L-glutamine + H2O + 5-Phospho-alpha-D-ribose 1-diphosphate => L-glutamate + Diphosphate + 5-Phospho-beta-D-ribosylamine | cytosol | 2.4.2.14 | g.27712.CDS.1855 or g.27712.CDS.519 | -
phosphoribosylglycinamide synthetase | ATP + Glycine + 5-Phospho-beta-D-ribosylamine => ADP + N1-(5-Phospho-D-ribosyl)glycinamide + H+ + phosphate | cytosol | 6.3.4.13 | g.27712.CDS.1395 | -
phosphoribosylglycinamide formyltransferase, irreversible | 10-Formyltetrahydrofolate + N1-(5-Phospho-D-ribosyl)glycinamide => N2-Formyl-N1-(5-phospho-D-ribosyl)glycinamide + H+ + 5,6,7,8-Tetrahydrofolate | cytosol | 2.1.2.2 | g.27712.CDS.1299 or g.27712.CDS.1299 | -
Phosphoribosylformylglycinamidine Synthase | ATP + N2-Formyl-N1-(5-phospho-D-ribosyl)glycinamide + L-glutamine + H2O => ADP + 2-(Formamido)-N1-(5-phospho-D-ribosyl)acetamidine + L-glutamate + H+ + phosphate | cytosol | 6.3.5.3 | g.27712.CDS.468 and g.27712.CDS.468 and unknown gene | -
phosphoribosylaminoimidazole synthase | ATP + 2-(Formamido)-N1-(5-phospho-D-ribosyl)acetamidine => ADP + 5-amino-1-(5-phospho-D-ribosyl)imidazole + 2 H+ + phosphate | cytosol | 6.3.3.1 | g.27712.CDS.760 or g.27712.CDS.760 | -
Phosphoribosylaminoimidazole carboxylase | 5-amino-1-(5-phospho-D-ribosyl)imidazole + ATP + Bicarbonate => 5-amino-1-(5-phospho-D-ribosyl)imidazole-4-carboxylate + ADP + H+ + phosphate | cytosol | 4.1.1.21 | g.27712.CDS.668 and g.27712.CDS.112 | -
phosphoribosylaminoimidazolesuccinocarboxamide synthase | 5-amino-1-(5-phospho-D-ribosyl)imidazole-4-carboxylate + L-aspartate + ATP => (S)-2-[5-Amino-1-(5-phospho-D-ribosyl)imidazole-4-carboxamido]succinate + ADP + H+ + phosphate | cytosol | 6.3.2.6 | g.27712.CDS.331 or g.27712.CDS.760 | -

Genes: g.27712.CDS.1024, g.27712.CDS.1759, g.27712.CDS.668, g.27712.CDS.112, g.27712.CDS.1299, g.27712.CDS.1855, g.27712.CDS.519, g.27712.CDS.1395, g.27712.CDS.760, g.27712.CDS.331, g.27712.CDS.468

Subsystem: Purine synthesis